Vitamin B2 metabolism in Paeniclostridium sordellii UMC4401
Subsystem of AGORA2 Paeniclostridium sordellii UMC4401, a genome-scale metabolic model of Paeniclostridium sordellii UMC4401, version 2.01. It holds 9 reactions and 8 genes.
Reactions are grouped by the subsystem they have in other AGORA2 strains.

1. 3,4-Dihydroxy-2-butanone-4-phosphate synthase (DB4PS), EC 4.1.99.12
   D-ribulose 5-phosphate(2-) => 3,4-dihydroxy-2-butanone 4-phosphate + Formate + H+  (cytoplasm)
   Genes: Paeniclostridium_sordellii_UMC4401__.RAST.CDS.1834 and Paeniclostridium_sordellii_UMC4401__.RAST.CDS.1834

2. riboflavin synthase (RBFSa), EC 2.5.1.9
   4-(1-D-Ribitylamino)-5-aminouracil + 3,4-dihydroxy-2-butanone 4-phosphate => 6,7-Dimethyl-8-(1-D-ribityl)lumazine + 2 H2O + phosphate  (cytoplasm)
   Genes: Paeniclostridium_sordellii_UMC4401__.RAST.CDS.1833

3. riboflavin synthase (RBFSb), EC 2.5.1.9
   2 6,7-Dimethyl-8-(1-D-ribityl)lumazine => 4-(1-D-Ribitylamino)-5-aminouracil + Riboflavin  (cytoplasm)
   Genes: Paeniclostridium_sordellii_UMC4401__.RAST.CDS.1835

4. Riboflavin Kinase (RBFK), EC 2.7.1.26
   ATP + Riboflavin => ADP + FMN + H+  (cytoplasm)
   Genes: Paeniclostridium_sordellii_UMC4401__.RAST.CDS.341 and Paeniclostridium_sordellii_UMC4401__.RAST.CDS.341

5. FMN Adenylyltransferase (FMNAT), EC 2.7.7.2
   ATP + FMN + H+ => FAD + Diphosphate  (cytoplasm)
   Genes: Paeniclostridium_sordellii_UMC4401__.RAST.CDS.341 and Paeniclostridium_sordellii_UMC4401__.RAST.CDS.341

6. GTP cyclohydrolase II (GTPCII), EC 3.5.4.25
   GTP + 3 H2O => 2,5-Diamino-6-hydroxy-4-(5-phosphoribosylamino)-pyrimidine + Formate + 2 H+ + Diphosphate  (cytoplasm)
   Genes: Paeniclostridium_sordellii_UMC4401__.RAST.CDS.1834

7. diaminohydroxyphosphoribosylaminopyrimidine deaminase (DHPPDA), EC 3.5.4.26
   2,5-Diamino-6-hydroxy-4-(5-phosphoribosylamino)-pyrimidine + H2O + H+ => 5-Amino-6-(5-phosphoribosylamino)uracil + Ammonium  (cytoplasm)
   Genes: Paeniclostridium_sordellii_UMC4401__.RAST.CDS.1836 and Paeniclostridium_sordellii_UMC4401__.RAST.CDS.1836

8. 5-amino-6-(5-phosphoribosylamino)uracil reductase (APRAUR), EC 1.1.1.193
   5-Amino-6-(5-phosphoribosylamino)uracil + H+ + NADPH => 5-Amino-6-(5-phosphoribitylamino)uracil + NADP+  (cytoplasm)
   Genes: Paeniclostridium_sordellii_UMC4401__.RAST.CDS.1836

9. GTP diphosphokinase (GTPDPK), EC 2.7.6.5
   ATP + GTP => AMP + Guanosine 3-diphosphate 5-triphosphate + H+  (cytoplasm)
   Genes: Paeniclostridium_sordellii_UMC4401__.RAST.CDS.3177 or Paeniclostridium_sordellii_UMC4401__.RAST.CDS.3039 or Paeniclostridium_sordellii_UMC4401__.RAST.CDS.1978

Genes: Paeniclostridium_sordellii_UMC4401__.RAST.CDS.1836, Paeniclostridium_sordellii_UMC4401__.RAST.CDS.1834, Paeniclostridium_sordellii_UMC4401__.RAST.CDS.341, Paeniclostridium_sordellii_UMC4401__.RAST.CDS.3177, Paeniclostridium_sordellii_UMC4401__.RAST.CDS.3039, Paeniclostridium_sordellii_UMC4401__.RAST.CDS.1978, Paeniclostridium_sordellii_UMC4401__.RAST.CDS.1833, Paeniclostridium_sordellii_UMC4401__.RAST.CDS.1835